Organism: Rattus norvegicus (translated from human by orthology)
Evidence: text mining, prediction, high-throughput screens or automatic expansion of pathway diagrams; not curated as such by hand

Text-mined or predicted regulation:
1. E2f4 regulates transcription of [this gene product] [ENCODE-proximal, HTRIdb, PAZAR, DoRothEA confidence D; PMID 17531812]
2. Transcription factors without a cited paper, each regulates transcription of [this gene product]: A6IXY6, E2f6, Max, Nrf1 [ENCODE-proximal]; Hnf4a, Runx1 [PAZAR, DoRothEA confidence D]

Target: C1h10orf88
Identifier: A0A8I5ZT74